Organism: Cardamine hirsuta
Source: MapMan bin assignment (PLAZA 5.0)

Component FtsH1/2/5/6/8 (4):
CARHR006040, CARHR040310, CARHR124470, CARHR284880

Component FtsH7/9 (2):
CARHR272800 CARHR155660

MapMan bin: Protein homeostasis > proteolysis > metallopeptidase activities > FtsH endopeptidase activities > FtsH plastidial protease complexes
Identifier: 19.4.5.8.2
Parent bin: Protein homeostasis > proteolysis > metallopeptidase activities > FtsH endopeptidase activities
Child terms with annotated genes: Protein homeostasis > proteolysis > metallopeptidase activities > FtsH endopeptidase activities > FtsH plastidial protease complexes > component FtsH1/2/5/6/8 (4); Protein homeostasis > proteolysis > metallopeptidase activities > FtsH endopeptidase activities > FtsH plastidial protease complexes > component FtsH7/9 (2)
